Glutamine biosynthesis in Temperatibacter marinus NBRC 110045

Genome GCF_031598375.1 (Alphaproteobacteria); 6 of 6 orthologous groups present.

- GdhA, Glutamate dehydrogenase (COG0334; EC 1.4.1.2;EC 1.4.1.4): QGN29_RS10990 (WP_310797908.1, 373 aa)
- GlnA, Glutamine synthetase (COG0174; EC 6.3.1.2): QGN29_RS11075 (WP_310797925.1, 453 aa), QGN29_RS11085 (WP_310797927.1, 449 aa), QGN29_RS12805 (WP_310798260.1, 474 aa)
- GltB1, Glutamate synthase domain 1 (COG0067; EC 1.4.1.13): QGN29_RS03645 (WP_310799317.1, 1503 aa)
- GltB2, Glutamate synthase domain 2 (COG0069; EC 1.4.1.13): QGN29_RS03645 (WP_310799317.1, 1503 aa)
- GltB3, Glutamate synthase domain 3 (COG0070; EC 1.4.1.13): QGN29_RS03645 (WP_310799317.1, 1503 aa)
- GltD, NADPH-dependent glutamate synthase small chain (COG0493; EC 1.4.1.13): QGN29_RS03650 (WP_310799318.1, 498 aa), QGN29_RS05805 (WP_310799750.1, 659 aa), QGN29_RS13445 (WP_310798387.1, 441 aa)
